Organism: Malus domestica
Source: PlantRegMap
Method: promoter scan with the factor's binding motif, no further support

Genes with the motif in their promoter (781):
MDP0000265408, MDP0000212424, MDP0000265128, MDP0000181163, MDP0000308194, MDP0000182487, MDP0000158126, MDP0000303817, MDP0000610446, MDP0000737171, MDP0000392154, MDP0000308221, MDP0000813554, MDP0000199202, MDP0000348523, MDP0000466825, MDP0000321762, MDP0000559265, MDP0000244574, MDP0000189328, MDP0000192603, MDP0000301451, MDP0000737958, MDP0000140818, MDP0000223153,
MDP0000250600, MDP0000130873, MDP0000200319, MDP0000737672, MDP0000789055, MDP0000753855, MDP0000454660, MDP0000148522, MDP0000179069, MDP0000493758, MDP0000320006, MDP0000186964, MDP0000290148, MDP0000155746, MDP0000150465, MDP0000189249, MDP0000181085, MDP0000142827, MDP0000246947, MDP0000287739, MDP0000288906, MDP0000150156, MDP0000637744, MDP0000286774, MDP0000253616,
MDP0000003514, MDP0000740503, MDP0000215084, MDP0000279057, MDP0000174949, MDP0000201074, MDP0000310803, MDP0000762895, MDP0000137352, MDP0000156418, MDP0000176447, MDP0000119018, MDP0000733621, MDP0000555633, MDP0000129576, MDP0000320243, MDP0000197620, MDP0000371724, MDP0000149835, MDP0000668130, MDP0000863013, MDP0000359990, MDP0000706697, MDP0000690917, MDP0000310826,
MDP0000261311, MDP0000430442, MDP0000309575, MDP0000171559, MDP0000135981, MDP0000121191, MDP0000143280, MDP0000228218, MDP0000232836, MDP0000165867, MDP0000730107, MDP0000344422, MDP0000259940, MDP0000276218, MDP0000124774, MDP0000296297, MDP0000248039, MDP0000317594, MDP0000171570, MDP0000137117, MDP0000185841, MDP0000545213, MDP0000421759, MDP0000586415, MDP0000194993,
MDP0000236922, MDP0000139433, MDP0000554480, MDP0000147848, MDP0000250081, MDP0000852204, MDP0000298466, MDP0000232086, MDP0000184007, MDP0000497073, MDP0000306860, MDP0000632775, MDP0000262403, MDP0000186827, MDP0000348923, MDP0000167082, MDP0000390627, MDP0000287313, MDP0000744614, MDP0000217310, MDP0000202350, MDP0000851677, MDP0000417096, MDP0000225062, MDP0000180291,
MDP0000151000, MDP0000146068, MDP0000170418, MDP0000254197, MDP0000168699, MDP0000253709, MDP0000155204, MDP0000579840, MDP0000151118, MDP0000688316, MDP0000196361, MDP0000259616, MDP0000252706, MDP0000172953, MDP0000906801, MDP0000244480, MDP0000465602, MDP0000333495, MDP0000303946, MDP0000286412, MDP0000186560, MDP0000074103, MDP0000301474, MDP0000746118, MDP0000411997,
MDP0000673363, MDP0000459146, MDP0000134544, MDP0000497581, MDP0000232325, MDP0000220199, MDP0000627216, MDP0000893289, MDP0000894195, MDP0000206032, MDP0000240948, MDP0000136248, MDP0000029783, MDP0000578595, MDP0000280862, MDP0000209492, MDP0000265747, MDP0000174826, MDP0000704235, MDP0000347722, MDP0000149676, MDP0000807055, MDP0000290299, MDP0000322463, MDP0000367880,
MDP0000149107, MDP0000120322, MDP0000946841, MDP0000314698, MDP0000159463, MDP0000934046, MDP0000198166, MDP0000413935, MDP0000251910, MDP0000200681, MDP0000359556, MDP0000258640, MDP0000176958, MDP0000119767, MDP0000286821, MDP0000300652, MDP0000663829, MDP0000193322, MDP0000229034, MDP0000643327, MDP0000732456, MDP0000274501, MDP0000621927, MDP0000123407, MDP0000295258,
MDP0000251244, MDP0000274030, MDP0000140963, MDP0000169497, MDP0000542297, MDP0000279845, MDP0000559793, MDP0000170739, MDP0000505812, MDP0000165224, MDP0000792463, MDP0000220005, MDP0000250308, MDP0000165113, MDP0000941476, MDP0000435717, MDP0000829416, MDP0000176755, MDP0000315049, MDP0000262987, MDP0000178746, MDP0000936748, MDP0000478473, MDP0000208825, MDP0000358888,
MDP0000134234, MDP0000168027, MDP0000257485, MDP0000257103, MDP0000269153, MDP0000913105, MDP0000526835, MDP0000309145, MDP0000215642, MDP0000264508, MDP0000764585, MDP0000503033, MDP0000174196, MDP0000280835, MDP0000737390, MDP0000412417, MDP0000276760, MDP0000262032, MDP0000683341, MDP0000150279, MDP0000294440, MDP0000139052, MDP0000162827, MDP0000215281, MDP0000290781,
MDP0000353922, MDP0000122720, MDP0000280936, MDP0000198523, MDP0000286391, MDP0000613536, MDP0000138089, MDP0000204641, MDP0000159270, MDP0000500940, MDP0000633623, MDP0000665873, MDP0000239766, MDP0000315050, MDP0000295806, MDP0000266974, MDP0000677249, MDP0000256442, MDP0000125959, MDP0000296995, MDP0000332125, MDP0000708634, MDP0000169463, MDP0000199921, MDP0000189196,
MDP0000368098, MDP0000225524, MDP0000159601, MDP0000318588, MDP0000354374, MDP0000408462, MDP0000165524, MDP0000469298, MDP0000206239, MDP0000268872, MDP0000216301, MDP0000187308, MDP0000149325, MDP0000211664, MDP0000233613, MDP0000617684, MDP0000156097, MDP0000136103, MDP0000198974, MDP0000773502, MDP0000169709, MDP0000195399, MDP0000908881, MDP0000245873, MDP0000409471,
MDP0000290042, MDP0000258379, MDP0000164620, MDP0000147066, MDP0000911918, MDP0000870890, MDP0000262639, MDP0000235119, MDP0000793014, MDP0000217250, MDP0000306593, MDP0000190530, MDP0000123085, MDP0000459918, MDP0000350522, MDP0000805273, MDP0000238928, MDP0000354392, MDP0000127813, MDP0000321792, MDP0000858052, MDP0000915307, MDP0000195048, MDP0000419496, MDP0000317816,
MDP0000205741, MDP0000249400, MDP0000323739, MDP0000269872, MDP0000121840, MDP0000744944, MDP0000234528, MDP0000699412, MDP0000355242, MDP0000571255, MDP0000390650, MDP0000200685, MDP0000227665, MDP0000413959, MDP0000759375, MDP0000483489, MDP0000185340, MDP0000750318, MDP0000278580, MDP0000774110, MDP0000358866, MDP0000177378, MDP0000295005, MDP0000206820, MDP0000799753,
MDP0000264059, MDP0000320561, MDP0000153265, MDP0000563659, MDP0000485534, MDP0000119019, MDP0000206841, MDP0000251268, MDP0000209947, MDP0000320014, MDP0000222404, MDP0000256194, MDP0000189281, MDP0000152705, MDP0000125687, MDP0000294872, MDP0000547732, MDP0000262482, MDP0000257330, MDP0000143841, MDP0000286417, MDP0000277693, MDP0000949486, MDP0000277235, MDP0000492026,
MDP0000354624, MDP0000245114, MDP0000334067, MDP0000552310, MDP0000661395, MDP0000243428, MDP0000213970, MDP0000181606, MDP0000166992, MDP0000263569, MDP0000949589, MDP0000206212, MDP0000240889, MDP0000322244, MDP0000438728, MDP0000319328, MDP0000132333, MDP0000840497, MDP0000265911, MDP0000725398, MDP0000543312, MDP0000207858, MDP0000280691, MDP0000141947, MDP0000250842,
MDP0000408509, MDP0000146063, MDP0000428224, MDP0000194823, MDP0000192127, MDP0000159111, MDP0000175375, MDP0000225165, MDP0000215288, MDP0000319416, MDP0000203322, MDP0000194425, MDP0000303610, MDP0000264408, MDP0000126335, MDP0000205054, MDP0000193798, MDP0000149454, MDP0000172186, MDP0000169059, MDP0000459919, MDP0000310791, MDP0000649828, MDP0000252884, MDP0000196574,
MDP0000164966, MDP0000309372, MDP0000895341, MDP0000525641, MDP0000213280, MDP0000224891, MDP0000149168, MDP0000264913, MDP0000253397, MDP0000199314, MDP0000209674, MDP0000221809, MDP0000128880, MDP0000362220, MDP0000265371, MDP0000158008, MDP0000243899, MDP0000884053, MDP0000319381, MDP0000829665, MDP0000301224, MDP0000437402, MDP0000343219, MDP0000780896, MDP0000532379,
MDP0000139330, MDP0000222434, MDP0000124915, MDP0000121244, MDP0000126599, MDP0000208127, MDP0000304808, MDP0000249161, MDP0000186321, MDP0000560630, MDP0000241912, MDP0000254412, MDP0000383777, MDP0000049514, MDP0000483106, MDP0000219686, MDP0000177793, MDP0000287703, MDP0000703468, MDP0000296246, MDP0000812230, MDP0000155205, MDP0000856240, MDP0000145765, MDP0000131207,
MDP0000317282, MDP0000658830, MDP0000336888, MDP0000216688, MDP0000172014, MDP0000714217, MDP0000231100, MDP0000293347, MDP0000320798, MDP0000128688, MDP0000161283, MDP0000904634, MDP0000248773, MDP0000755889, MDP0000190580, MDP0000132789, MDP0000265047, MDP0000861901, MDP0000266271, MDP0000385309, MDP0000935109, MDP0000922558, MDP0000631197, MDP0000791870, MDP0000706981,
MDP0000195713, MDP0000242884, MDP0000646963, MDP0000319444, MDP0000304817, MDP0000125457, MDP0000214252, MDP0000539596, MDP0000280262, MDP0000237033, MDP0000025413, MDP0000755275, MDP0000266576, MDP0000205719, MDP0000312453, MDP0000293033, MDP0000169098, MDP0000231729, MDP0000317227, MDP0000829378, MDP0000247185, MDP0000266290, MDP0000143894, MDP0000936591, MDP0000170293,
MDP0000225698, MDP0000311299, MDP0000284954, MDP0000242599, MDP0000862491, MDP0000220099, MDP0000517004, MDP0000427227, MDP0000288369, MDP0000317708, MDP0000288100, MDP0000319422, MDP0000138480, MDP0000198739, MDP0000817831, MDP0000325376, MDP0000262716, MDP0000216343, MDP0000153395, MDP0000628052, MDP0000376678, MDP0000221246, MDP0000182693, MDP0000891542, MDP0000336433,
MDP0000120764, MDP0000291081, MDP0000518272, MDP0000595671, MDP0000555634, MDP0000301358, MDP0000201639, MDP0000827949, MDP0000120600, MDP0000214902, MDP0000261775, MDP0000166312, MDP0000703143, MDP0000157644, MDP0000174100, MDP0000261997, MDP0000300363, MDP0000192541, MDP0000127750, MDP0000330164, MDP0000353304, MDP0000294836, MDP0000445131, MDP0000610983, MDP0000859392,
MDP0000325832, MDP0000404660, MDP0000753788, MDP0000198724, MDP0000188072, MDP0000946550, MDP0000232101, MDP0000841405, MDP0000939502, MDP0000305017, MDP0000190249, MDP0000283307, MDP0000175442, MDP0000225700, MDP0000910857, MDP0000402183, MDP0000272502, MDP0000665406, MDP0000125430, MDP0000263562, MDP0000213984, MDP0000279583, MDP0000126405, MDP0000350292, MDP0000123956,
MDP0000792333, MDP0000287520, MDP0000215085, MDP0000234203, MDP0000335132, MDP0000204017, MDP0000545042, MDP0000129051, MDP0000439767, MDP0000132623, MDP0000695520, MDP0000620898, MDP0000156895, MDP0000294811, MDP0000308556, MDP0000144205, MDP0000253113, MDP0000279507, MDP0000345210, MDP0000354375, MDP0000161239, MDP0000147814, MDP0000328259, MDP0000498369, MDP0000636876,
MDP0000319708, MDP0000319453, MDP0000529852, MDP0000132437, MDP0000169820, MDP0000890434, MDP0000129012, MDP0000802663, MDP0000151011, MDP0000142667, MDP0000364097, MDP0000501474, MDP0000309026, MDP0000161025, MDP0000547788, MDP0000812077, MDP0000188414, MDP0000191503, MDP0000327058, MDP0000209424, MDP0000257023, MDP0000234163, MDP0000126290, MDP0000206172, MDP0000640601,
MDP0000253807, MDP0000236849, MDP0000881505, MDP0000407995, MDP0000437996, MDP0000323121, MDP0000897180, MDP0000207437, MDP0000284705, MDP0000204597, MDP0000152660, MDP0000861160, MDP0000250245, MDP0000174806, MDP0000297753, MDP0000213327, MDP0000191284, MDP0000303782, MDP0000319396, MDP0000411751, MDP0000253631, MDP0000320827, MDP0000289392, MDP0000135305, MDP0000134506,
MDP0000355531, MDP0000320059, MDP0000171907, MDP0000709488, MDP0000272838, MDP0000836784, MDP0000504029, MDP0000218643, MDP0000734117, MDP0000348910, MDP0000150964, MDP0000870498, MDP0000252195, MDP0000691472, MDP0000193275, MDP0000574604, MDP0000159141, MDP0000315361, MDP0000292237, MDP0000130177, MDP0000182015, MDP0000261849, MDP0000257884, MDP0000225501, MDP0000368163,
MDP0000533239, MDP0000373848, MDP0000676211, MDP0000199792, MDP0000288778, MDP0000326735, MDP0000274039, MDP0000945764, MDP0000941473, MDP0000153356, MDP0000188613, MDP0000794782, MDP0000217509, MDP0000648253, MDP0000748669, MDP0000195864, MDP0000453329, MDP0000179769, MDP0000539273, MDP0000717656, MDP0000401368, MDP0000287530, MDP0000317932, MDP0000176019, MDP0000232677,
MDP0000296512, MDP0000315021, MDP0000797088, MDP0000862371, MDP0000259898, MDP0000398931, MDP0000181630, MDP0000913928, MDP0000257254, MDP0000123565, MDP0000287109, MDP0000212159, MDP0000218793, MDP0000411897, MDP0000319302, MDP0000148076, MDP0000824501, MDP0000145762, MDP0000807011, MDP0000202841, MDP0000297197, MDP0000271871, MDP0000160444, MDP0000139802, MDP0000582585,
MDP0000849658, MDP0000131144, MDP0000457514, MDP0000150140, MDP0000819132, MDP0000421533, MDP0000850178, MDP0000311420, MDP0000151925, MDP0000219690, MDP0000310425, MDP0000943577, MDP0000574641, MDP0000367458, MDP0000769222, MDP0000199090, MDP0000243406, MDP0000230429, MDP0000224376, MDP0000135926, MDP0000453272, MDP0000319969, MDP0000278095, MDP0000156058, MDP0000140525,
MDP0000349748, MDP0000246857, MDP0000139358, MDP0000202889, MDP0000336432, MDP0000845788

Regulon: MDP0000216756 targets
